BnaC03g05760D targets
Brassica napus, PlantRegMap

Method: promoter motif matches that lie in conserved elements or pass the FunTFBS conservation filter

Targets with a functional binding site (FunTFBS) (243):
BnaC07g16470D, BnaA07g33460D, BnaA02g06600D, BnaC02g05820D, BnaA01g12670D, BnaA09g35410D, BnaA05g19600D, BnaC03g19750D, BnaC06g37770D, BnaAnng23500D, BnaA04g01920D, BnaC02g44510D, BnaA09g37050D, BnaA07g02960D, BNAA02G23910D, BnaC06g36740D, BnaC08g46350D, BnaC07g14500D, BnaA03g54860D, BnaA01g23190D, BnaA09g11540D, BnaA02g34070D, BNACNNG32520D, BnaA06g04010D, BnaA04g02760D,
BnaA06g36890D, BnaC05g18320D, BnaA07g32600D, BNAC02G12900D, BnaC01g05810D, BnaA05g31810D, BnaC02g06440D, BNAC05G20180D, BnaA01g10430D, BnaC02g12910D, BnaC04g35950D, BnaC05g13850D, BnaA09g40790D, BnaC07g39230D, BnaA09g09680D, BnaA04g13680D, BnaC07g22800D, BnaA08g18380D, BnaC06g40560D, BnaA03g12200D, BnaA03g18100D, BnaA07g26870D, BnaA06g07330D, BnaA07g28630D, BnaA02g04660D,
BnaC01g03580D, BnaC07g44250D, BnaA07g36920D, BnaCnng27710D, BnaC07g06640D, BnaA10g26620D, BNAC04G11100D, BnaC01g39680D, BnaC08g05910D, BnaA04g07220D, BnaC05g01510D, BnaA09g37750D, BnaA01g12530D, BnaA03g06740D, BnaCnng35670D, BnaC03g45290D, BnaAnng16490D, BnaA05g29000D, BnaC06g08360D, BnaC04g43980D, BnaC03g21960D, BnaC08g34160D, BnaAnng21200D, BnaA05g10180D, BnaA07g30700D,
BnaA03g38480D, BnaC06g33960D, BnaA09g37040D, BnaCnng26270D, BnaA06g23270D, BnaC09g50090D, BnaC02g22330D, BnaA06g07160D, BnaA08g12380D, BnaC05g04370D, BnaC05g04550D, BnaC05g04540D, BnaC03g43250D, BnaA08g06410D, BnaC03g08610D, BnaA04g02170D, BnaC03g13350D, BnaC08g10800D, BnaC07g50840D, BnaC08g31260D, BnaC05g03260D, BnaA02g14640D, BnaA04g23700D, BnaAnng21350D, BnaA02g11760D,
BnaA03g52140D, BnaA05g04520D, BnaA04g01910D, BnaCnng63180D, BnaA02g04400D, BnaA08g18370D, BnaA06g33640D, BnaC03g72590D, BnaA09g52060D, BnaCnng41180D, BnaCnng37980D, BnaC03g02540D, BnaA05g09210D, BnaA09g09700D, BnaC02g41620D, BnaC09g44150D, BNAA07G32290D, BnaC06g15070D, BnaC01g14310D, BnaC04g24860D, BnaA02g03720D, BnaA03g02240D, BnaC07g04600D, BNAA07G37590D, BnaAnng15140D,
BnaC07g03160D, BnaA10g09180D, BnaC08g06930D, BnaA04g05510D, BnaA02g16520D, BnaC03g51420D, BnaA04g26380D, BnaA05g34680D, BnaA09g55160D, BnaA03g16400D, BnaA10g28130D, BnaCnng38560D, BnaC01g16240D, BnaAnng00120D, BnaC06g14920D, BnaC06g36730D, BnaC05g30720D, BnaC05g09360D, BnaA01g00150D, BnaC07g10810D, BnaC02g07500D, BnaA02g25690D, BnaC05g33830D, BnaA04g19600D, BnaC06g24180D,
BnaA04g15790D, BnaA01g34360D, BnaA01g33610D, BnaC02g33490D, BnaC09g07300D, BnaC04g28440D, BnaCnng65950D, BnaC08g40740D, BnaC01g11690D, BnaC04g55870D, BnaAnng04990D, BnaC02g08920D, BnaA06g12110D, BnaC03g59870D, BnaA02g31740D, BnaAnng02130D, BnaA07g32640D, BnaC09g45020D, BnaA09g55010D, BnaC06g08370D, BnaC05g03250D, BnaA04g26370D, BnaCnng18550D, BnaC01g01060D, BnaAnng29460D,
BnaC08g23910D, BnaA10g06220D, BnaAnng33500D, BnaA03g55320D, BnaA07g35630D, BnaA06g28010D, BnaC09g31780D, BnaA06g25880D, BnaC02g16150D, BnaA05g18340D, BnaC08g20330D, BnaAnng30540D, BnaC07g38460D, BnaC09g41970D, BnaCnng51060D, BnaC08g11250D, BnaC02g25780D, BnaA04g05850D, BnaC03g48030D, BnaC09g14920D, BnaA05g24980D, BnaA01g10350D, BnaA06g35160D, BnaA06g21010D, BnaCnng32930D,
BnaA03g30730D, BnaA07g37280D, BnaC01g10620D, BnaC01g08360D, BnaA01g20190D, BnaA01g32500D, BnaCnng18680D, BnaC04g31120D, BnaC08g36750D, BnaA03g18480D, BnaAnng22230D, BnaC04g27000D, BnaA06g17230D, BnaUnng02430D, BnaA10g18410D, BnaC02g39390D, BNAANNG36160D, BnaCnng14810D, BnaC09g26540D, BnaA09g09690D, BnaA09g07700D, BnaA02g36970D, BnaC01g17810D, BnaA01g04350D, BnaC02g40380D,
BnaA10g01480D, BnaA10g00810D, BnaA09g07380D, BnaA08g18460D, BnaA08g11770D, BnaA06g07150D, BnaA03g12180D, BnaC02g43940D, BnaCnng45300D, BnaA05g02800D, BnaC03g21620D, BnaCnng57000D, BnaA07g33210D, BNACNNG68830D, BnaC08g13660D, BnaA06g35960D, BnaC03g09920D, BnaA02g36180D
